Biosynthesis of various plant secondary metabolites - Sphingobium xenophagum
KEGG pathway shyd00999
Organism: Sphingobium xenophagum (Prokaryotes > Bacteria > Alphaproteobacteria > Sphingobium)
Derived from the reference map by orthology, which does not show that the pathway is active here.
Class: Metabolism > Biosynthesis of other secondary metabolites

[Reactions]
- L-Methionine => S-Adenosyl-L-methionine. Orthophosphate + Diphosphate + S-Adenosyl-L-methionine <=> ATP + L-Methionine + H2O (R00177, EC 2.5.1.6). Catalysed by S-adenosylmethionine synthetase: CJD35_00435.
- cis-beta-D-Glucosyl-2-hydroxycinnamate => cis-2-Hydroxycinnamate. cis-beta-D-Glucosyl-2-hydroxycinnamate + H2O <=> cis-2-Hydroxycinnamate + D-Glucose (R04998, EC 3.2.1.21). Catalysed by beta-glucosidase: CJD35_07975.
- 3-Dehydroshikimate => 3,5-Dehydroshikimate. 3-Dehydroshikimate + NADP+ <=> 3,5-Dehydroshikimate + NADPH + H+ (R12885, EC 1.1.1.25). Catalysed by shikimate dehydrogenase: aroE (CJD35_05675).
